Vitamin B6 metabolism - Rufibacter tibetensis
KEGG pathway rti00750
Organism: Rufibacter tibetensis (Prokaryotes > Bacteria > Bacteroidota > Rufibacter)
Genes are placed on KEGG's reference pathway by orthology. The organism may not use every step.
Class: Metabolism > Metabolism of cofactors and vitamins

Reactions
- 2-Oxo-3-hydroxy-4-phosphobutanoate <=> O-Phospho-4-hydroxy-L-threonine. O-Phospho-4-hydroxy-L-threonine + 2-Oxoglutarate <=> 2-Oxo-3-hydroxy-4-phosphobutanoate + L-Glutamate (R05085, EC 2.6.1.52). Catalysed by phosphoserine aminotransferase: DC20_09800.
- 3-Amino-2-oxopropyl phosphate => Pyridoxine phosphate. 3-Amino-2-oxopropyl phosphate + 1-Deoxy-D-xylulose 5-phosphate <=> Pyridoxine phosphate + Orthophosphate + 2 H2O (R05838, EC 2.6.99.2). Catalysed by pyridoxine 5-phosphate synthase: DC20_07055.
- Pyridoxine phosphate => Pyridoxal phosphate. Pyridoxine phosphate + Oxygen <=> Hydrogen peroxide + Pyridoxal phosphate (R00278, EC 1.4.3.5). Catalysed by pyridoxamine 5'-phosphate oxidase: DC20_18405.
- O-Phospho-4-hydroxy-L-threonine => 4-Hydroxy-L-threonine. O-Phospho-4-hydroxy-L-threonine + H2O <=> 4-Hydroxy-L-threonine + Orthophosphate (R05086, EC 4.2.3.1). Catalysed by threonine synthase: DC20_17140, DC20_18230.
- Pyridoxine <=> Pyridoxal. Pyridoxine + NADP+ <=> Pyridoxal + NADPH + H+ (R01708, EC 1.1.1.65). Catalysed by pyridoxine 4-dehydrogenase: DC20_17995.
- Pyridoxine <=> Pyridoxal. Pyridoxine + Oxygen <=> Pyridoxal + Hydrogen peroxide (R01711, EC 1.4.3.5). Catalysed by pyridoxamine 5'-phosphate oxidase: DC20_18405.
- Pyridoxamine phosphate => Pyridoxal phosphate. Pyridoxamine phosphate + H2O + Oxygen <=> Pyridoxal phosphate + Ammonia + Hydrogen peroxide (R00277, EC 1.4.3.5). Catalysed by pyridoxamine 5'-phosphate oxidase: DC20_18405.
- Pyridoxamine <=> Pyridoxal. Pyridoxamine + H2O + Oxygen <=> Pyridoxal + Ammonia + Hydrogen peroxide (R01710, EC 1.4.3.5). Catalysed by pyridoxamine 5'-phosphate oxidase: DC20_18405.
